One subsystem of EMBL GEMs Proteiniphilum saccharofermentans, a genome-scale metabolic model of Proteiniphilum saccharofermentans: 4 reactions and 1 gene.
The model file names no subsystems; reactions are grouped by the subsystem or pathway that their identifiers have in BiGG, VMH, KEGG or MetaCyc, so a group may be only a fragment of its pathway.

reaction | equation | compartment | EC | gene rule | PMID
Alpha-glucuronidase, de-branching xylan | H2O + Xylan (4 backbone units, 1 glcur side chain) <-> D-Glucuronate + Xylotetraose | cytosol | - | - | -
Exo-xylosidase | 3 H2O + Xylotetraose <-> 4 D-Xylose | cytosol | - | WP_076931840.1 | -
Exo-xylosidase | 2 H2O + Xylotriose <-> 3 D-Xylose | cytosol | - | WP_076931840.1 | -
Exo-xylosidase | H2O + Xylobiose <-> 2 D-Xylose | cytosol | - | WP_076931840.1 | -

Subsystem: Xylan Metabolism